Organism: Parahaliea maris. Proteins placed by automatic annotation (unreviewed entries).

Sub-pathway: menaquinol from 1,4-dihydroxy-2-naphthoate
Step 2 of 2: demethylmenaquinone methyltransferase (EC 2.1.1.163); 2-methoxy-6-polyprenyl-1,4-benzoquinol methylase (EC 2.1.1.201). Genes: ubiE (FV139_09790, A0A5C9A1E7)
  a 2-demethylmenaquinol + S-adenosyl-L-methionine = a menaquinol + S-adenosyl-L-homocysteine + H(+) [RHEA:42640]
  a 2-methoxy-6-(all-trans-polyprenyl)benzene-1,4-diol + S-adenosyl-L-methionine = a 5-methoxy-2-methyl-3-(all-trans-polyprenyl)benzene-1,4-diol + S-adenosyl-L-homocysteine + H(+) [RHEA:28286]

Not placed at a step:
Other members. Genes: FV139_11440 (A0A5C9A013), FV139_06845 (A0A5C9A4V1)

Pathway: menaquinone biosynthesis (quinol/quinone metabolism) in Parahaliea maris.
